Organism: Enterospora canceri. Proteins placed by automatic annotation (unreviewed entries).

Other members. Genes: ISCU (ECANGB1_2338, A0A1Y1S8Q9)

Pathway: iron-sulfur cluster biosynthesis (cofactor biosynthesis) in Enterospora canceri.
